Pathway: Purine metabolism - Galdieria sulphuraria
KEGG pathway gsl00230
Organism: Galdieria sulphuraria (Eukaryotes > Plants > Red algae > Bangiophyceae)
Derived from the reference map by orthology, which does not show that the pathway is active here.
Class: Metabolism > Nucleotide metabolism

Guanine ribonucleotide biosynthesis, IMP => GDP,GTP (module M00050, complete in this genome)
1) IMP => Xanthosine 5'-phosphate. IMP + NAD+ + H2O <=> Xanthosine 5'-phosphate + NADH + H+ (R01130, EC 1.1.1.205). Catalysed by IMP dehydrogenase: Gasu_58430.
2) Xanthosine 5'-phosphate => GMP. ATP + Xanthosine 5'-phosphate + Ammonia <=> AMP + Diphosphate + GMP (R01230, EC 6.3.5.2). Catalysed by GMP synthase (glutamine-hydrolysing): Gasu_51560. Alternatively: ATP + Xanthosine 5'-phosphate + L-Glutamine + H2O <=> AMP + Diphosphate + GMP + L-Glutamate (R01231, EC 6.3.5.2). Catalysed by GMP synthase (glutamine-hydrolysing): Gasu_51560.
3) GMP <=> GDP. ATP + GMP <=> ADP + GDP (R00332, EC 2.7.4.8). Catalysed by guanylate kinase: Gasu_30030.
4) GDP <=> GTP. ATP + GDP <=> ADP + GTP (R00330, EC 2.7.4.6). Catalysed by nucleoside-diphosphate kinase: Gasu_16250, Gasu_43480.

Adenine ribonucleotide biosynthesis, IMP => ADP,ATP (module M00049, complete in this genome)
1) IMP => N6-(1,2-Dicarboxyethyl)-AMP. GTP + IMP + L-Aspartate <=> GDP + Orthophosphate + N6-(1,2-Dicarboxyethyl)-AMP (R01135, EC 6.3.4.4). Catalysed by adenylosuccinate synthase: Gasu_55490.
2) N6-(1,2-Dicarboxyethyl)-AMP => AMP. N6-(1,2-Dicarboxyethyl)-AMP <=> Fumarate + AMP (R01083, EC 4.3.2.2). Catalysed by adenylosuccinate lyase: Gasu_28960.
3) AMP <=> ADP. ATP + AMP <=> 2 ADP (R00127, EC 2.7.4.3). Catalysed by adenylate kinase: Gasu_02550, Gasu_05370, Gasu_06420, Gasu_41080, Gasu_50690; adenylate kinase: Gasu_39230.
4) ADP <=> ATP. ATP + NDP <=> ADP + Nucleoside triphosphate (R00331, EC 2.7.4.6). Catalysed by nucleoside-diphosphate kinase: Gasu_16250, Gasu_43480.

Deoxyribonucleotide biosynthesis, ADP/GDP/CDP/UDP => dATP/dGTP/dCTP/dUTP (module M00053, complete in this genome)
1) ADP => dADP. dADP + Thioredoxin disulfide + H2O <=> Thioredoxin + ADP (R02017, EC 1.17.4.1). Catalysed by ribonucleoside-diphosphate reductase subunit M1: Gasu_24710, Gasu_63390; ribonucleoside-diphosphate reductase subunit M2: Gasu_32100, Gasu_62220.
2) dADP <=> dATP. ATP + dADP <=> ADP + dATP (R01137, EC 2.7.4.6). Catalysed by nucleoside-diphosphate kinase: Gasu_16250, Gasu_43480.
3) New starting compound: GDP => dGDP. dGDP + Thioredoxin disulfide + H2O <=> GDP + Thioredoxin (R02019, EC 1.17.4.1). Catalysed by ribonucleoside-diphosphate reductase subunit M1: Gasu_24710, Gasu_63390; ribonucleoside-diphosphate reductase subunit M2: Gasu_32100, Gasu_62220.
4) dGDP <=> dGTP. ATP + dGDP <=> ADP + dGTP (R01857, EC 2.7.4.6). Catalysed by nucleoside-diphosphate kinase: Gasu_16250, Gasu_43480.
5) New starting compound: CDP => dCDP. dCDP + Thioredoxin disulfide + H2O <=> Thioredoxin + CDP (R02024, EC 1.17.4.1). Catalysed by ribonucleoside-diphosphate reductase subunit M1: Gasu_24710, Gasu_63390; ribonucleoside-diphosphate reductase subunit M2: Gasu_32100, Gasu_62220.
6) dCDP => dCTP. ATP + dCDP <=> ADP + dCTP (R02326, EC 2.7.4.6). Catalysed by nucleoside-diphosphate kinase: Gasu_16250, Gasu_43480.
7) New starting compound: UDP => dUDP. dUDP + Thioredoxin disulfide + H2O <=> Thioredoxin + UDP (R02018, EC 1.17.4.1). Catalysed by ribonucleoside-diphosphate reductase subunit M1: Gasu_24710, Gasu_63390; ribonucleoside-diphosphate reductase subunit M2: Gasu_32100, Gasu_62220.
8) dUDP => dUTP. ATP + dUDP <=> ADP + dUTP (R02331, EC 2.7.4.6). Catalysed by nucleoside-diphosphate kinase: Gasu_16250, Gasu_43480.

De novo purine biosynthesis, PRPP + glutamine => IMP (module M00048, partly present)
1) 5-Phospho-alpha-D-ribose 1-diphosphate + L-Glutamine => 5-Phosphoribosylamine. 5-Phosphoribosylamine + Diphosphate + L-Glutamate <=> L-Glutamine + 5-Phospho-alpha-D-ribose 1-diphosphate + H2O (R01072, EC 2.4.2.14). Catalysed by amidophosphoribosyltransferase: Gasu_46700.
2) 5-Phosphoribosylamine => 5'-Phosphoribosylglycinamide. ATP + 5-Phosphoribosylamine + Glycine <=> ADP + Orthophosphate + 5'-Phosphoribosylglycinamide (R04144, EC 6.3.4.13). Catalysed by phosphoribosylamine---glycine ligase: Gasu_25000.
3) 5'-Phosphoribosylglycinamide => 5'-Phosphoribosyl-N-formylglycinamide. Reaction R04325 or R06974. No gene is listed for this step.
4) 5'-Phosphoribosyl-N-formylglycinamide => 2-(Formamido)-N1-(5'-phosphoribosyl)acetamidine. ATP + 5'-Phosphoribosyl-N-formylglycinamide + L-Glutamine + H2O <=> ADP + Orthophosphate + 2-(Formamido)-N1-(5'-phosphoribosyl)acetamidine + L-Glutamate (R04463, EC 6.3.5.3). Catalysed by phosphoribosylformylglycinamidine synthase: Gasu_48850.
5) 2-(Formamido)-N1-(5'-phosphoribosyl)acetamidine => Aminoimidazole ribotide. ATP + 2-(Formamido)-N1-(5'-phosphoribosyl)acetamidine <=> ADP + Orthophosphate + Aminoimidazole ribotide (R04208, EC 6.3.3.1). Catalysed by phosphoribosylformylglycinamidine cyclo-ligase: Gasu_21160.
6) Aminoimidazole ribotide => 5-Carboxyamino-1-(5-phospho-D-ribosyl)imidazole. Reaction R07404. No gene is listed for this step.
7) 5-Carboxyamino-1-(5-phospho-D-ribosyl)imidazole <=> 1-(5-Phospho-D-ribosyl)-5-amino-4-imidazolecarboxylate. Reaction R07405. No gene is listed for this step.
8) 1-(5-Phospho-D-ribosyl)-5-amino-4-imidazolecarboxylate <=> 1-(5'-Phosphoribosyl)-5-amino-4-(N-succinocarboxamide)-imidazole. ATP + 1-(5-Phospho-D-ribosyl)-5-amino-4-imidazolecarboxylate + L-Aspartate <=> ADP + Orthophosphate + 1-(5'-Phosphoribosyl)-5-amino-4-(N-succinocarboxamide)-imidazole (R04591, EC 6.3.2.6). Catalysed by phosphoribosylaminoimidazole-succinocarboxamide synthase: Gasu_01220.
9) 1-(5'-Phosphoribosyl)-5-amino-4-(N-succinocarboxamide)-imidazole <=> 1-(5'-Phosphoribosyl)-5-amino-4-imidazolecarboxamide. 1-(5'-Phosphoribosyl)-5-amino-4-(N-succinocarboxamide)-imidazole <=> Fumarate + 1-(5'-Phosphoribosyl)-5-amino-4-imidazolecarboxamide (R04559, EC 4.3.2.2). Catalysed by adenylosuccinate lyase: Gasu_28960.
10) 1-(5'-Phosphoribosyl)-5-amino-4-imidazolecarboxamide => 1-(5'-Phosphoribosyl)-5-formamido-4-imidazolecarboxamide. 10-Formyltetrahydrofolate + 1-(5'-Phosphoribosyl)-5-amino-4-imidazolecarboxamide <=> Tetrahydrofolate + 1-(5'-Phosphoribosyl)-5-formamido-4-imidazolecarboxamide (R04560, EC 2.1.2.3). Catalysed by phosphoribosylaminoimidazolecarboxamide formyltransferase / IMP cyclohydrolase: Gasu_22640.
11) 1-(5'-Phosphoribosyl)-5-formamido-4-imidazolecarboxamide <=> IMP. IMP + H2O <=> 1-(5'-Phosphoribosyl)-5-formamido-4-imidazolecarboxamide (R01127, EC 3.5.4.10). Catalysed by phosphoribosylaminoimidazolecarboxamide formyltransferase / IMP cyclohydrolase: Gasu_22640.

Adenine ribonucleotide degradation, AMP => Urate (module M00958, partly present)
1) AMP => IMP. AMP + H2O <=> IMP + Ammonia (R00181, EC 3.5.4.6). Catalysed by AMP deaminase: Gasu_57180.
2) IMP => Inosine. IMP + H2O <=> Inosine + Orthophosphate (R01126, EC 3.1.3.5). Catalysed by 5'-nucleotidase: Gasu_45480, Gasu_60230; 5'/3'-nucleotidase: Gasu_21600.
3) From the substrate of step 1: AMP => Adenosine. AMP + H2O <=> Adenosine + Orthophosphate (R00183, EC 3.1.3.5). Catalysed by 5'-nucleotidase: Gasu_45480, Gasu_60230; 5'/3'-nucleotidase: Gasu_21600.
4) Adenosine => Inosine. Reaction R01560. No gene is listed for this step.
5) Inosine <=> Hypoxanthine. Reaction R01863. No gene is listed for this step.
6) Hypoxanthine => Xanthine. Hypoxanthine + NAD+ + H2O <=> Xanthine + NADH + H+ (R01768, EC 1.17.1.4). Catalysed by xanthine dehydrogenase/oxidase: Gasu_62880. Alternatively: Hypoxanthine + Oxygen + H2O <=> Xanthine + Hydrogen peroxide (R01769, EC 1.17.3.2). Catalysed by xanthine dehydrogenase/oxidase: Gasu_62880.
7) Xanthine => Urate. Xanthine + NAD+ + H2O <=> Urate + NADH + H+ (R02103, EC 1.17.1.4). Catalysed by xanthine dehydrogenase/oxidase: Gasu_62880. Alternatively: Xanthine + H2O + Oxygen <=> Urate + Hydrogen peroxide (R02107, EC 1.17.3.2). Catalysed by xanthine dehydrogenase/oxidase: Gasu_62880.

Purine degradation, xanthine => urea (module M00546, partly present)
1) Xanthine => Urate. Reaction R02103 (Gasu_62880), as in step 7 of module M00958. Alternatively: Reaction R02107 (Gasu_62880), as in step 7 of module M00958.
2) Urate => 5-Hydroxyisourate. Urate + Oxygen + H2O <=> 5-Hydroxyisourate + Hydrogen peroxide (R02106, EC 1.7.3.3). Catalysed by urate oxidase: Gasu_65630.
3) 5-Hydroxyisourate => 5-Hydroxy-2-oxo-4-ureido-2,5-dihydro-1H-imidazole-5-carboxylate. 5-Hydroxyisourate + H2O <=> 5-Hydroxy-2-oxo-4-ureido-2,5-dihydro-1H-imidazole-5-carboxylate (R06601, EC 3.5.2.17). Catalysed by 5-hydroxyisourate hydrolase: Gasu_60720.
4) 5-Hydroxy-2-oxo-4-ureido-2,5-dihydro-1H-imidazole-5-carboxylate => (S)-Allantoin. Reaction R06604. No gene is listed for this step.
5) (S)-Allantoin <=> Allantoate. (S)-Allantoin + H2O <=> Allantoate (R02425, EC 3.5.2.5). Catalysed by allantoinase: Gasu_14360.
6) Allantoate <=> Urea. Reaction R02422. No gene is listed for this step.

Further reactions
* GMP => Guanosine. GMP + H2O <=> Guanosine + Orthophosphate (R01227, EC 3.1.3.5). Catalysed by 5'-nucleotidase: Gasu_45480, Gasu_60230; 5'/3'-nucleotidase: Gasu_21600.
* D-Ribose 5-phosphate => 5-Phospho-alpha-D-ribose 1-diphosphate. ATP + D-Ribose 5-phosphate <=> AMP + 5-Phospho-alpha-D-ribose 1-diphosphate (R01049, EC 2.7.6.1). Catalysed by ribose-phosphate pyrophosphokinase: Gasu_11820, Gasu_14260.
* 1-(5'-Phosphoribosyl)-5-amino-4-imidazolecarboxamide <=> 5-Amino-4-imidazolecarboxyamide. 1-(5'-Phosphoribosyl)-5-amino-4-imidazolecarboxamide + Diphosphate <=> 5-Amino-4-imidazolecarboxyamide + 5-Phospho-alpha-D-ribose 1-diphosphate (R04378, EC 2.4.2.7). Catalysed by adenine phosphoribosyltransferase: Gasu_27970.
* Hypoxanthine => IMP. IMP + Diphosphate <=> Hypoxanthine + 5-Phospho-alpha-D-ribose 1-diphosphate (R01132, EC 2.4.2.8). Catalysed by hypoxanthine phosphoribosyltransferase: Gasu_41990.
* dAMP <=> dADP. ATP + dAMP <=> ADP + dADP (R01547, EC 2.7.4.3). Catalysed by adenylate kinase: Gasu_02550, Gasu_05370, Gasu_06420, Gasu_41080, Gasu_50690; adenylate kinase: Gasu_39230.
* dAMP <=> Deoxyadenosine. dAMP + H2O <=> Deoxyadenosine + Orthophosphate (R02088, EC 3.1.3.5, 3.1.3.89). Catalysed by 5'-nucleotidase: Gasu_45480, Gasu_60230; 5'/3'-nucleotidase: Gasu_21600; 5'-deoxynucleotidase: Gasu_53670.
* Adenine => 8-Hydroxyadenine. Adenine + NAD+ + H2O <=> 8-Hydroxyadenine + NADH + H+ (R12987, EC 1.17.1.4). Catalysed by xanthine dehydrogenase/oxidase: Gasu_62880.
* 8-Hydroxyadenine => 2,8-Dihydroxyadenine. 8-Hydroxyadenine + NAD+ + H2O <=> 2,8-Dihydroxyadenine + NADH + H+ (R12988, EC 1.17.1.4). Catalysed by xanthine dehydrogenase/oxidase: Gasu_62880.
* 8-Hydroxyadenine => 2,8-Dihydroxyadenine. 8-Hydroxyadenine + H2O + Oxygen <=> 2,8-Dihydroxyadenine + Hydrogen peroxide (R12990, EC 1.17.3.2). Catalysed by xanthine dehydrogenase/oxidase: Gasu_62880.
* Adenine => 8-Hydroxyadenine. Adenine + H2O + Oxygen <=> 8-Hydroxyadenine + Hydrogen peroxide (R12989, EC 1.17.3.2). Catalysed by xanthine dehydrogenase/oxidase: Gasu_62880.
* AMP <=> Adenine. AMP + Diphosphate <=> Adenine + 5-Phospho-alpha-D-ribose 1-diphosphate (R00190, EC 2.4.2.7). Catalysed by adenine phosphoribosyltransferase: Gasu_27970.
* Adenosine <=> AMP. ATP + Adenosine <=> ADP + AMP (R00185, EC 2.7.1.20). Catalysed by adenosine kinase: Gasu_08210, Gasu_11970.
* Xanthine => Xanthosine 5'-phosphate. Xanthosine 5'-phosphate + Diphosphate <=> Xanthine + 5-Phospho-alpha-D-ribose 1-diphosphate (R02142, EC 2.4.2.8). Catalysed by hypoxanthine phosphoribosyltransferase: Gasu_41990.
* Xanthosine 5'-phosphate => Xanthosine. Xanthosine 5'-phosphate + H2O <=> Xanthosine + Orthophosphate (R02719, EC 3.1.3.5). Catalysed by 5'-nucleotidase: Gasu_45480, Gasu_60230; 5'/3'-nucleotidase: Gasu_21600.
* Allantoate => (S)-Ureidoglycine. Allantoate + H2O <=> (S)-Ureidoglycine + Ammonia + CO2 (R02423, EC 3.5.3.9). Catalysed by allantoate deiminase: Gasu_62890.
* (S)-Ureidoglycolate <=> Ammonia + CO2 + Glyoxylate. (S)-Ureidoglycolate + H2O <=> Glyoxylate + 2 Ammonia + CO2 (R00469, EC 3.5.1.116). Catalysed by ureidoglycolate amidohydrolase: Gasu_35840.
* Guanine => GMP. GMP + Diphosphate <=> Guanine + 5-Phospho-alpha-D-ribose 1-diphosphate (R01229, EC 2.4.2.8). Catalysed by hypoxanthine phosphoribosyltransferase: Gasu_41990.
* GDP => GMP. GDP + H2O <=> GMP + Orthophosphate (R00328, EC 3.6.1.6). Catalysed by soluble calcium-activated nucleotidase 1: Gasu_48820.
* dGTP => dGMP. dGTP + H2O <=> dGMP + Diphosphate (R01855, EC 3.6.1.-). Catalysed by XTP/dITP diphosphohydrolase: Gasu_04800.
* dGMP <=> Deoxyguanosine. dGMP + H2O <=> Deoxyguanosine + Orthophosphate (R01968, EC 3.1.3.5, 3.1.3.89). Catalysed by 5'-nucleotidase: Gasu_45480, Gasu_60230; 5'/3'-nucleotidase: Gasu_21600; 5'-deoxynucleotidase: Gasu_53670.
* dGMP <=> dGDP. ATP + dGMP <=> ADP + dGDP (R02090, EC 2.7.4.8). Catalysed by guanylate kinase: Gasu_30030.
* N6-Succino-2-amino-2'-deoxyadenylate => dZMP. N6-Succino-2-amino-2'-deoxyadenylate <=> dZMP + Fumarate (R12851, EC 4.3.2.2). Catalysed by adenylosuccinate lyase: Gasu_28960.
* dZMP => dZDP. dZMP + ATP <=> dZDP + ADP (R12852, EC 2.7.4.8). Catalysed by guanylate kinase: Gasu_30030.
* dZDP => dZTP. dZDP + ATP <=> dZTP + ADP (R12853, EC 2.7.4.6). Catalysed by nucleoside-diphosphate kinase: Gasu_16250, Gasu_43480.
* GTP => Guanosine 3'-diphosphate 5'-triphosphate. ATP + GTP <=> AMP + Guanosine 3'-diphosphate 5'-triphosphate (R00429, EC 2.7.6.5). Catalysed by GTP pyrophosphokinase: Gasu_36990, Gasu_39890.
* P1,P3-Bis(5'-adenosyl) triphosphate => ADP. P1,P3-Bis(5'-adenosyl) triphosphate + H2O <=> ADP + AMP (R00187, EC 3.6.1.29). Catalysed by bis(5'-adenosyl)-triphosphatase: Gasu_44050.
* IDP <=> ITP. ATP + IDP <=> ADP + ITP (R00722, EC 2.7.4.6). Catalysed by nucleoside-diphosphate kinase: Gasu_16250, Gasu_43480.
* ITP => IMP. ITP + H2O <=> IMP + Diphosphate (R00720, EC 3.6.1.66). Catalysed by XTP/dITP diphosphohydrolase: Gasu_04800.
* IDP => IMP. IDP + H2O <=> IMP + Orthophosphate (R00961, EC 3.6.1.6). Catalysed by soluble calcium-activated nucleotidase 1: Gasu_48820.
* ADP-ribose => D-Ribose 5-phosphate. ADP-ribose + H2O <=> AMP + D-Ribose 5-phosphate (R01054, EC 3.6.1.13, 3.6.1.53). Catalysed by manganese-dependent ADP-ribose/CDP-alcohol diphosphatase: Gasu_29190.
* alpha-D-Ribose 1-phosphate <=> D-Ribose 5-phosphate (R01057, EC 5.4.2.2, 5.4.2.7). Catalysed by phosphoglucomutase: Gasu_08170, Gasu_46280; phosphoglucomutase / phosphopentomutase: Gasu_28550.
* XTP => Xanthosine 5'-phosphate. XTP + H2O <=> Xanthosine 5'-phosphate + Diphosphate (R02720, EC 3.6.1.66). Catalysed by XTP/dITP diphosphohydrolase: Gasu_04800.
* dIDP <=> dITP. ATP + dIDP <=> ADP + dITP (R03530, EC 2.7.4.6). Catalysed by nucleoside-diphosphate kinase: Gasu_16250, Gasu_43480.
* dITP => 2'-Deoxyinosine 5'-phosphate. dITP + H2O <=> 2'-Deoxyinosine 5'-phosphate + Diphosphate (R03531, EC 3.6.1.66). Catalysed by XTP/dITP diphosphohydrolase: Gasu_04800.
* 3'-AMP => Adenosine. 3'-AMP + H2O <=> Adenosine + Orthophosphate (R01562, EC 3.1.3.6). Catalysed by 5'/3'-nucleotidase: Gasu_21600.
* Guanosine 3'-phosphate => Guanosine. Guanosine 3'-phosphate + H2O <=> Guanosine + Orthophosphate (R02148, EC 3.1.3.6). Catalysed by 5'/3'-nucleotidase: Gasu_21600.
* Sulfate => Adenylyl sulfate. ATP + Sulfate <=> Diphosphate + Adenylyl sulfate (R00529, EC 2.7.7.4). Catalysed by 3'-phosphoadenosine 5'-phosphosulfate synthase: Gasu_08490.
* Adenylyl sulfate => 3'-Phosphoadenylyl sulfate. ATP + Adenylyl sulfate <=> ADP + 3'-Phosphoadenylyl sulfate (R00509, EC 2.7.1.25). Catalysed by adenylylsulfate kinase: Gasu_42650; 3'-phosphoadenosine 5'-phosphosulfate synthase: Gasu_08490.

Compounds on the reference map, across all species
ATP; ADP; CO2; Ammonia; AMP; GDP; Glycine; DNA; GTP; RNA; Glyoxylate; 3'-Phosphoadenylyl sulfate; Adenosine 3',5'-bisphosphate; Sulfate; L-Glutamine; ITP; Urea; IDP; D-Ribose 5-phosphate; 5-Phospho-alpha-D-ribose 1-diphosphate; IMP; dATP; GMP; Adenine; Carbamoyl phosphate; dADP; Oxalate; Adenosine; Adenylyl sulfate; Guanine; Hypoxanthine; dGTP; HCO3-; Inosine; ADP-ribose; Deoxyguanosine; dAMP; dGDP; dGMP; Urate; Xanthine; Guanosine; Allantoate; Deoxyadenosine; 3',5'-Cyclic AMP; (S)-Ureidoglycolate; alpha-D-Ribose 1-phosphate; Xanthosine 5'-phosphate; XTP; Oxalureate; 3',5'-Cyclic GMP; Guanosine 3',5'-bis(diphosphate); P1,P4-Bis(5'-adenosyl)tetraphosphate; P1,P4-Bis(5'-guanosyl) tetraphosphate; dIDP; dITP; 3'-AMP; Oxamate; Xanthosine; (S)-Ureidoglycine; (R)(-)-Allantoin; (S)-Allantoin; 2',3'-Cyclic AMP; N-Formiminoglycine; 5-Phosphoribosylamine; Aminoimidazole ribotide; Adenosine tetraphosphate; Inosine 5'-tetraphosphate; N6-(1,2-Dicarboxyethyl)-AMP; 5'-Phosphoribosylglycinamide; 5-Amino-4-imidazolecarboxyamide; 5'-Phosphoribosyl-N-formylglycinamide; P1,P4-Bis(5'-xanthosyl) tetraphosphate; Guanosine 3'-diphosphate 5'-triphosphate; 2-(Formamido)-N1-(5'-phosphoribosyl)acetamidine; 1-(5'-Phosphoribosyl)-5-amino-4-imidazolecarboxamide; 1-(5'-Phosphoribosyl)-5-formamido-4-imidazolecarboxamide; 1-(5-Phospho-D-ribosyl)-5-amino-4-imidazolecarboxylate; 1-(5'-Phosphoribosyl)-5-amino-4-(N-succinocarboxamide)-imidazole; 5-Aminoimidazole; Deoxyinosine; Urate-3-ribonucleoside; 5-Ureido-4-imidazole carboxylate; 5-Amino-4-imidazole carboxylate; Acetyl adenylate; Guanosine 3'-phosphate; 2',3'-Cyclic GMP; Imidazolone; 2'-Deoxyinosine 5'-phosphate; P1,P3-Bis(5'-adenosyl) triphosphate; 5'-Benzoylphosphoadenosine; 5'-Butyrylphosphoinosine; 5-Hydroxyisourate; 5-Hydroxy-2-oxo-4-ureido-2,5-dihydro-1H-imidazole-5-carboxylate; 5-Carboxyamino-1-(5-phospho-D-ribosyl)imidazole; N6-Succino-2-amino-2'-deoxyadenylate; dZMP; dZDP; dZTP; 8-Hydroxyadenine; 2,8-Dihydroxyadenine

Modules complete in this genome
* Adenine ribonucleotide biosynthesis, IMP => ADP,ATP (M00049)
* Guanine ribonucleotide biosynthesis, IMP => GDP,GTP (M00050)
* Deoxyribonucleotide biosynthesis, ADP/GDP/CDP/UDP => dATP/dGTP/dCTP/dUTP (M00053)
* PRPP biosynthesis, ribose-5P => PRPP (M00005)

Related pathways
* Pentose phosphate pathway; Arginine biosynthesis; Alanine, aspartate and glutamate metabolism; Glycine, serine and threonine metabolism; Histidine metabolism; Glyoxylate and dicarboxylate metabolism; Thiamine metabolism; Riboflavin metabolism; Folate biosynthesis
